Aromatic Compounds Degradation, B Ketoadipate pathway in Paracoccus sediminis DSM 26170
Subsystem of EMBL GEMs Paracoccus sediminis DSM 26170, a genome-scale metabolic model of Paracoccus sediminis DSM 26170. It holds 5 reactions and 7 genes.
The model file names no subsystems; reactions are grouped by the subsystem or pathway that their identifiers have in BiGG, VMH, KEGG or MetaCyc, so a group may be only a fragment of its pathway.

1. Dehydroshikimate dehydratase (DHSKDH), EC 4.2.1.118
   3-Dehydroshikimate => H2O + 3,4-Dihydroxybenzoate  (cytosol)
   Genes: WP_089387708.1

2. Protocatechuate 3 4 dioxygenase (PCADYOX), EC 1.13.11.3
   O2 + 3,4-Dihydroxybenzoate => 2 H+ + Cis,cis-Butadiene-1,2,4-tricarboxylate  (cytosol)
   Genes: WP_089387719.1 and WP_089387720.1

3. MUCCY kt (MUCCY_kt), EC 5.5.1.2
   H+ + Cis,cis-Butadiene-1,2,4-tricarboxylate => 4-Carboxymuconolactone  (cytosol)
   Genes: WP_089387718.1

4. 4CMLCL kt (4CMLCL_kt), EC 4.1.1.44
   H+ + 4-Carboxymuconolactone => CO2 + 5-Oxo-4,5-dihydrofuran-2-acetate  (cytosol)
   Genes: WP_089388942.1

5. 3-oxoadipate enol-lactone hydrolase (OXOAEL), EC 3.1.1.24
   H2O + 5-Oxo-4,5-dihydrofuran-2-acetate => H+ + 3-Oxoadipate  (cytosol)
   Genes: WP_089387722.1 or WP_089388686.1

Genes: WP_089388942.1, WP_089387708.1, WP_089387718.1, WP_089387722.1, WP_089388686.1, WP_089387719.1, WP_089387720.1